Mannose type O-glycan biosynthesis - Pseudonocardia autotrophica
KEGG pathway paut00515
Organism: Pseudonocardia autotrophica (Prokaryotes > Bacteria > Actinomycetota > Pseudonocardia)
Projected from a reference pathway through KEGG orthologs, so not all of it need apply to this organism.
Class: Metabolism > Glycan biosynthesis and metabolism

Reactions
- Dolichyl phosphate D-mannose + [Protein]-L-serine => (Man)1 (Ser/Thr)1. Dolichyl phosphate D-mannose + [Protein]-L-serine <=> Dolichyl phosphate + G13027 (R07620, EC 2.4.1.109). Catalysed by dolichyl-phosphate-mannose-protein mannosyltransferase: Pdca_09260.
